Organism: Stakelama pacifica. Proteins placed by automatic annotation (unreviewed entries).

Member: apolipoprotein N-acyltransferase (EC 2.3.1.269). Genes: lnt (EV664_11848, A0A4R6FAW3)
  N-terminal S-1,2-diacyl-sn-glyceryl-L-cysteinyl-[lipoprotein] + a glycerophospholipid = N-acyl-S-1,2-diacyl-sn-glyceryl-L-cysteinyl-[lipoprotein] + a 2-acyl-sn-glycero-3-phospholipid + H(+) [RHEA:48228]

Pathway: lipoprotein biosynthesis (N-acyl transfer) (protein modification) in Stakelama pacifica.
